Organism: Thalassovita litoralis. Proteins placed by automatic annotation (unreviewed entries).

Member: thymidylate synthase (FAD) (EC 2.1.1.148). Genes: thyX (SAMN06265173_1721, A0A521FVA5)
  dUMP + (6R)-5,10-methylene-5,6,7,8-tetrahydrofolate + NADPH + H(+) = dTMP + (6S)-5,6,7,8-tetrahydrofolate + NADP(+) [RHEA:29043]

Pathway: dTTP biosynthesis (pyrimidine metabolism) in Thalassovita litoralis.
